# Cysteine and methionine metabolism - Oryzias latipes (Japanese medaka)
KEGG pathway ola00270
Organism: Oryzias latipes (Japanese medaka) (Eukaryotes > Animals > Fishes > other Teleostei)
Derived from the reference map by orthology, which does not show that the pathway is active here.
Class: Metabolism > Amino acid metabolism

Cysteine and methionine are sulfur-containing amino acids. Cysteine is synthesized from serine through different pathways in different organism groups. In bacteria and plants, cysteine is converted from serine (via acetylserine) by transfer of hydrogen sulfide. In animals, methionine-derived homocysteine is used as sulfur source and its condensation product with serine (cystathionine) is converted to cysteine. Cysteine is metabolized to pyruvate in multiple routes. Methionine is an essential amino acid, which animals cannot synthesize. In bacteria and plants, methionine is synthesized from aspartate. S-Adenosylmethionine (SAM), synthesized from methionine and ATP, is a methyl group donor in many important transfer reactions including DNA methylation for regulation of gene expression. SAM may also be used to regenerate methionine in the methionine salvage pathway.

## Methionine salvage pathway (module M00034, complete in this genome)
1. L-Methionine => S-Adenosyl-L-methionine. Orthophosphate + Diphosphate + S-Adenosyl-L-methionine <=> ATP + L-Methionine + H2O (R00177, EC 2.5.1.6). Catalysed by S-adenosylmethionine synthetase: mat2ab (101160913), mat2aa (101171015), mat2b (101161573), mat1a (101160342), 101159865, mat2al (101170772).
2. S-Adenosyl-L-methionine => S-Adenosylmethioninamine. S-Adenosyl-L-methionine + H+ <=> S-Adenosylmethioninamine + CO2 (R00178, EC 4.1.1.50). Catalysed by S-adenosylmethionine decarboxylase: amd1 (101168260).
3. S-Adenosylmethioninamine => 5'-Methylthioadenosine. S-Adenosylmethioninamine + Putrescine <=> 5'-Methylthioadenosine + Spermidine (R01920, EC 2.5.1.16). Catalysed by spermidine synthase: srm (101173057).
4. 5'-Methylthioadenosine => 5-Methylthio-D-ribose. Reaction R01401. No gene is listed for this step.
5. 5-Methylthio-D-ribose => S-Methyl-5-thio-D-ribose 1-phosphate. Reaction R04143. No gene is listed for this step.
Alternative to steps 4-5: 5'-Methylthioadenosine => S-Methyl-5-thio-D-ribose 1-phosphate. 5'-Methylthioadenosine + Orthophosphate <=> Adenine + S-Methyl-5-thio-D-ribose 1-phosphate (R01402, EC 2.4.2.28). Catalysed by 5'-methylthioadenosine phosphorylase: mtap (101167850); purine-nucleoside/S-methyl-5'-thioadenosine phosphorylase / adenosine deaminase: lacc1 (101162010).
6. S-Methyl-5-thio-D-ribose 1-phosphate <=> S-Methyl-5-thio-D-ribulose 1-phosphate (R04420, EC 5.3.1.23). Catalysed by methylthioribose-1-phosphate isomerase: mri1 (111948171).
7. S-Methyl-5-thio-D-ribulose 1-phosphate => 2,3-Diketo-5-methylthiopentyl-1-phosphate. S-Methyl-5-thio-D-ribulose 1-phosphate <=> 2,3-Diketo-5-methylthiopentyl-1-phosphate + H2O (R07392, EC 4.2.1.109). Catalysed by methylthioribulose-1-phosphate dehydratase: apip (101160223).
8. 2,3-Diketo-5-methylthiopentyl-1-phosphate => 2-Hydroxy-3-keto-5-methylthiopentenyl-1-phosphate. Reaction R07393. No gene is listed for this step.
9. 2-Hydroxy-3-keto-5-methylthiopentenyl-1-phosphate => 1,2-Dihydroxy-5-(methylthio)pent-1-en-3-one. Reaction R07394. No gene is listed for this step.
Alternative to steps 8-9: 2,3-Diketo-5-methylthiopentyl-1-phosphate => 1,2-Dihydroxy-5-(methylthio)pent-1-en-3-one. 2,3-Diketo-5-methylthiopentyl-1-phosphate + H2O <=> 1,2-Dihydroxy-5-(methylthio)pent-1-en-3-one + Orthophosphate (R07395, EC 3.1.3.77). Catalysed by enolase-phosphatase E1: enoph1 (101171682).
10. 1,2-Dihydroxy-5-(methylthio)pent-1-en-3-one => 4-Methylthio-2-oxobutanoic acid. 1,2-Dihydroxy-5-(methylthio)pent-1-en-3-one + Oxygen <=> 4-Methylthio-2-oxobutanoic acid + Formate (R07364, EC 1.13.11.54). Catalysed by 1,2-dihydroxy-3-keto-5-methylthiopentene dioxygenase: adi1 (101172696).
11. 4-Methylthio-2-oxobutanoic acid => L-Methionine. 4-Methylthio-2-oxobutanoic acid + L-Glutamate <=> L-Methionine + 2-Oxoglutarate (R07396, EC 2.6.1.5). Catalysed by tyrosine aminotransferase: tat (101171329).

## Methionine degradation (module M00035, complete in this genome)
1. L-Methionine => S-Adenosyl-L-methionine. Reaction R00177 (mat2ab, mat2aa, mat2b, mat1a, 101159865, mat2al), as in step 1 of module M00034.
2. S-Adenosyl-L-methionine => S-Adenosyl-L-homocysteine. S-Adenosyl-L-methionine + DNA cytosine <=> S-Adenosyl-L-homocysteine + 5-Methylcytosine in DNA (R04858, EC 2.1.1.37). Catalysed by DNA (cytosine-5)-methyltransferase 1: dnmt1 (101160982); DNA (cytosine-5)-methyltransferase 3: dnmt3ab (101158497); DNA (cytosine-5)-methyltransferase 3B: dnmt3bb.1 (101168686), dnmt3ba (101175080), 101168440.
3. S-Adenosyl-L-homocysteine => L-Homocysteine. S-Adenosyl-L-homocysteine + H2O <=> Adenosine + L-Homocysteine (R00192, EC 3.13.2.1). Catalysed by adenosylhomocysteinase: 101168941, ahcy (101156886), ahcyl1 (101165058), 101173464, ahcyl2b (101159714).
4. L-Serine + L-Homocysteine => L-Cystathionine. L-Serine + L-Homocysteine <=> L-Cystathionine + H2O (R01290, EC 4.2.1.22). Catalysed by cystathionine beta-synthase: 101158999, 101171534.

## Further reactions
L-Cystathionine => L-Homocysteine. L-Cystathionine + H2O <=> L-Homocysteine + Ammonia + Pyruvate (R01286, EC 4.4.1.13). Catalysed by kynurenine---oxoglutarate transaminase / cysteine-S-conjugate beta-lyase / glutamine---phenylpyruvate transaminase: 101173380, kyat1 (101164171).
L-Homocysteine => L-Methionine. 5-Methyltetrahydrofolate + L-Homocysteine <=> Tetrahydrofolate + L-Methionine (R00946, EC 2.1.1.13). Catalysed by 5-methyltetrahydrofolate--homocysteine methyltransferase: mtr (101155968).
L-Cystathionine <=> L-Cysteine. L-Cystathionine + H2O <=> L-Cysteine + Ammonia + 2-Oxobutanoate (R01001, EC 4.4.1.1). Catalysed by cystathionine gamma-lyase: cth (101164297).
4-Methylthio-2-oxobutanoic acid => L-Methionine. L-Methionine + H2O + Oxygen <=> 4-Methylthio-2-oxobutanoic acid + Ammonia + Hydrogen peroxide (R00648, EC 1.4.3.2). Catalysed by L-amino-acid oxidase: 101171229, il4i1 (101161073), 101163441, 105356325, 101160780.
S-Adenosyl-L-methionine => S-Adenosyl-L-homocysteine. S-Adenosyl-L-methionine + Glycine <=> S-Adenosyl-L-homocysteine + Sarcosine (R00367, EC 2.1.1.20). Catalysed by glycine N-methyltransferase: gnmt (101154832).
S-Adenosylmethioninamine => 5'-Methylthioadenosine. S-Adenosylmethioninamine + Spermidine <=> 5'-Methylthioadenosine + Spermine (R02869, EC 2.5.1.22). Catalysed by spermine synthase: sms (101166897).
1,2-Dihydroxy-5-(methylthio)pent-1-en-3-one => 3-(Methylthio)propanoate. 1,2-Dihydroxy-5-(methylthio)pent-1-en-3-one + Oxygen <=> 3-(Methylthio)propanoate + Formate + CO (R07363, EC 1.13.11.53). Catalysed by 1,2-dihydroxy-3-keto-5-methylthiopentene dioxygenase: adi1.
L-Homocysteine => L-Methionine. Betaine + L-Homocysteine <=> N,N-Dimethylglycine + L-Methionine (R02821, EC 2.1.1.5). Catalysed by betaine-homocysteine S-methyltransferase: 101157623, bhmt (101175580).
L-Homocysteine => L-Methionine. S-Methyl-L-methionine + L-Homocysteine <=> 2 L-Methionine (R11063, EC 2.1.1.10). Catalysed by homocysteine S-methyltransferase: zgc:172121 (101164391).
2-Oxobutanoate <=> (S)-2-Aminobutanoate. (S)-2-Aminobutanoate + 2-Oxoglutarate <=> 2-Oxobutanoate + L-Glutamate (R10991, EC 2.6.1.42). Catalysed by branched-chain amino acid aminotransferase: bcat2 (101168042).
(S)-2-Aminobutanoate => gamma-L-Glutamyl-L-2-aminobutyrate. ATP + L-Glutamate + (S)-2-Aminobutanoate <=> ADP + Orthophosphate + gamma-L-Glutamyl-L-2-aminobutyrate (R10993, EC 6.3.2.2). Catalysed by glutamate---cysteine ligase catalytic subunit: gclc (101169230); glutamate---cysteine ligase regulatory subunit: gclm (101162516).
gamma-L-Glutamyl-L-2-aminobutyrate => Ophthalmate. ATP + gamma-L-Glutamyl-L-2-aminobutyrate + Glycine <=> ADP + Orthophosphate + Ophthalmate (R10994, EC 6.3.2.3). Catalysed by glutathione synthase: gss (101170676).
2-Oxobutanoate <=> (S)-2-Aminobutanoate. L-Alanine + 2-Oxobutanoate <=> Pyruvate + (S)-2-Aminobutanoate (R10992, EC 2.6.1.44). Catalysed by alanine-glyoxylate transaminase / (R)-3-amino-2-methylpropionate-pyruvate transaminase: agxt2 (111948298).
L-Cysteine <=> Pyruvate. L-Cysteine + H2O <=> Hydrogen sulfide + Pyruvate + Ammonia (R00782, EC 4.4.1.1, 4.4.1.13). Catalysed by kynurenine---oxoglutarate transaminase / cysteine-S-conjugate beta-lyase / glutamine---phenylpyruvate transaminase: 101173380, kyat1; cystathionine gamma-lyase: cth.
L-Cysteine => 3-Sulfino-L-alanine. L-Cysteine + Oxygen <=> 3-Sulfino-L-alanine (R00893, EC 1.13.11.20). Catalysed by cysteine dioxygenase: cdo1 (101158113).
3-Sulfino-L-alanine => 3-Sulfinylpyruvate. 3-Sulfino-L-alanine + 2-Oxoglutarate <=> 3-Sulfinylpyruvate + L-Glutamate (R02619, EC 2.6.1.1). Catalysed by aspartate aminotransferase, cytoplasmic: 101156301, got1 (101163996); aspartate aminotransferase, mitochondrial: got2b (101167859).
Mercaptopyruvate => 3-Mercaptolactate. 3-Mercaptolactate + NAD+ <=> Mercaptopyruvate + NADH + H+ (R03104, EC 1.1.1.27). Catalysed by L-lactate dehydrogenase: ldhbb (101162597), ldha (101163391), ldhba (101165776).
Mercaptopyruvate => Pyruvate. Mercaptopyruvate + Thioredoxin <=> Hydrogen sulfide + Pyruvate + Thioredoxin disulfide (R03105, EC 2.8.1.2). Catalysed by thiosulfate/3-mercaptopyruvate sulfurtransferase: 101173123, mpst (101169459).
L-Cysteine <=> Mercaptopyruvate. L-Cysteine + 2-Oxoglutarate <=> Mercaptopyruvate + Glutamate (R00896, EC 2.6.1.1). Catalysed by aspartate aminotransferase, cytoplasmic: 101156301, got1; aspartate aminotransferase, mitochondrial: got2b.
L-Cysteate <=> 3-Sulfopyruvate. L-Cysteate + 2-Oxoglutarate <=> 3-Sulfopyruvate + L-Glutamate (R02433, EC 2.6.1.1). Catalysed by aspartate aminotransferase, cytoplasmic: 101156301, got1; aspartate aminotransferase, mitochondrial: got2b.
L-Cystine => Thiocysteine. L-Cystine + H2O <=> Pyruvate + Ammonia + Thiocysteine (R02408, EC 4.4.1.1, 4.4.1.13). Catalysed by kynurenine---oxoglutarate transaminase / cysteine-S-conjugate beta-lyase / glutamine---phenylpyruvate transaminase: 101173380, kyat1; cystathionine gamma-lyase: cth.
L-Serine => Dehydroalanine. L-Serine <=> Dehydroalanine + H2O (R00590, EC 4.3.1.17). Catalysed by L-serine/L-threonine ammonia-lyase: 111947912, 101156503, sdsl (101160387), 101173474.
O-Phospho-L-serine <=> 3-Phosphonooxypyruvate. O-Phospho-L-serine + 2-Oxoglutarate <=> 3-Phosphonooxypyruvate + L-Glutamate (R04173, EC 2.6.1.52). Catalysed by phosphoserine aminotransferase: psat1 (101164157).
3-Phosphonooxypyruvate <=> 3-Phospho-D-glycerate. 3-Phospho-D-glycerate + NAD+ <=> 3-Phosphonooxypyruvate + NADH + H+ (R01513, EC 1.1.1.95). Catalysed by D-3-phosphoglycerate dehydrogenase / 2-oxoglutarate reductase: phgdh (101158150).
(2R)-3-Sulfolactate <=> 3-Sulfopyruvate. (2R)-3-Sulfolactate + NAD+ <=> 3-Sulfopyruvate + NADH + H+ (R07136, EC 1.1.1.37). Catalysed by malate dehydrogenase: mdh1 (100302445), mdh1ab (100049475); malate dehydrogenase: mdh2 (101166000).

## Compounds on the reference map, across all species
S-Adenosyl-L-methionine; S-Adenosyl-L-homocysteine; Pyruvate; L-Alanine; L-Aspartate; Glutathione; Sulfate; L-Serine; L-Methionine; Sulfite; L-Cysteine; 2-Oxobutanoate; L-Homocysteine; 5'-Methylthioadenosine; 3-Phospho-D-glycerate; L-Homoserine; Hydrogen sulfide; Methanethiol; L-Aspartate 4-semialdehyde; L-Cystine; L-Cysteate; 3-Sulfino-L-alanine; D-Cysteine; Mercaptopyruvate; O-Acetyl-L-serine; O-Phospho-L-serine; O-Acetyl-L-homoserine; O-Phospho-L-homoserine; O-Succinyl-L-homoserine; S-Adenosylmethioninamine; 4-Methylthio-2-oxobutanoic acid; 1-Aminocyclopropane-1-carboxylate; L-Homocystine; Thiocysteine; Dehydroalanine; L-Cystathionine; (S)-2-Aminobutanoate; L-Methionine S-oxide; 4-Phospho-L-aspartate; 5-Methylthio-D-ribose; N-Formylmethionine; 3-Phosphonooxypyruvate; S-Inosyl-L-homocysteine; S-Ribosyl-L-homocysteine; S-Methyl-5-thio-D-ribose 1-phosphate; S-Methyl-5-thio-D-ribulose 1-phosphate; Nicotianamine; Aminoacyl-L-methionine; S-Glutathionyl-L-cysteine; 3-Sulfinylpyruvate; 3-Sulfopyruvate; 3-Mercaptolactate; S-Sulfo-L-cysteine; Ethylene; 3-(Methylthio)propanoate; Sulfur dioxide; 1-Deoxy-D-xylulose 5-phosphate; HSO3-; (S)-3-Sulfolactate; (2R)-3-Sulfolactate; 1,2-Dihydroxy-5-(methylthio)pent-1-en-3-one; 2,3-Diketo-5-methylthiopentyl-1-phosphate; 2-Hydroxy-3-keto-5-methylthiopentenyl-1-phosphate; N-Acyl-L-homoserine lactone; 5'-S-Methyl-5'-thioinosine; gamma-L-Glutamyl-L-2-aminobutyrate; Ophthalmate; S-Methyl-1-thio-D-xylulose 5-phosphate

## Modules complete in this genome
Methionine degradation (M00035)
Methionine salvage pathway (M00034)
Cysteine biosynthesis, homocysteine + serine => cysteine (M00338)

## Related pathways
Glycolysis / Gluconeogenesis; Alanine, aspartate and glutamate metabolism; Glycine, serine and threonine metabolism; Valine, leucine and isoleucine biosynthesis; Taurine and hypotaurine metabolism; Glutathione metabolism; Pyruvate metabolism; Propanoate metabolism; Pantothenate and CoA biosynthesis; Terpenoid backbone biosynthesis; Sulfur metabolism
